Ascorbate and aldarate metabolism - Simiaoa sunii
KEGG pathway ssun00053
Organism: Simiaoa sunii (Prokaryotes > Bacteria > Clostridia > Simiaoa)
Projected from a reference pathway through KEGG orthologs, so not all of it need apply to this organism.
Class: Metabolism > Carbohydrate metabolism

[Reactions]
* UDP-glucose => UDP-glucuronate. UDP-glucose + H2O + 2 NAD+ <=> UDP-glucuronate + 2 NADH + 2 H+ (R00286, EC 1.1.1.22). Catalysed by UDPglucose 6-dehydrogenase: H9Q77_13995.
* L-Ribulose 5-phosphate <=> D-Xylulose 5-phosphate (R05850, EC 5.1.3.4). Catalysed by L-ribulose-5-phosphate 4-epimerase: H9Q77_01025.
* D-Arabinonate <=> 2-Dehydro-3-deoxy-D-xylonate. D-Arabinonate <=> 2-Dehydro-3-deoxy-D-xylonate + H2O (R03032, EC 4.2.1.5). Catalysed by D-arabinonate dehydratase: H9Q77_02945.
